Nucleotide Salvage Pathway in Actinobacillus suis ATCC 33415
Subsystem of EMBL GEMs Actinobacillus suis ATCC 33415, a genome-scale metabolic model of Actinobacillus suis ATCC 33415. It holds 108 reactions and 42 genes.
The model file names no subsystems; reactions are grouped by the subsystem or pathway that their identifiers have in BiGG, VMH, KEGG or MetaCyc, so a group may be only a fragment of its pathway.

- 2',3'-Cyclic UMP + H2O => 3'-UMP + H+ in the periplasm. 2',3'-cyclic-nucleotide phosphodiesterase (UMP) (periplasm) (EC 3.1.4.16), encoded by cpdB [WP_014991499_1].
- 3'-UMP + H2O => Phosphate + Uridine in the periplasm. 3'-nucleotidase (UMP) (periplasm) (EC 3.1.3.6), encoded by cpdB [WP_014991499_1].
- 2',3'-Cyclic CMP + H2O => 3'-cmp + H+ in the periplasm. 2',3'-cyclic-nucleotide phosphodiesterase (CMP) (periplasm) (EC 3.1.4.16), encoded by cpdB [WP_014991499_1].
- 3'-cmp + H2O => Cytidine + Phosphate in the periplasm. 3'-nucleotidase (CMP) (periplasm) (EC 3.1.3.6), encoded by cpdB [WP_014991499_1].
- 2',3'-Cyclic AMP + H2O => 3'-AMP + H+ in the periplasm. 2',3'-cyclic-nucleotide phosphodiesterase (AMP) (periplasm) (EC 3.1.4.16), encoded by cpdB [WP_014991499_1].
- 3'-AMP + H2O => Adenosine + Phosphate in the periplasm. 3'-nucleotidase (AMP) (periplasm) (EC 3.1.3.6), encoded by cpdB [WP_014991499_1].
- 2',3'-Cyclic GMP + H2O => 3'-GMP + H+ in the periplasm. 2',3'-cyclic-nucleotide phosphodiesterase (GMP) (periplasm) (EC 3.1.4.16), encoded by cpdB [WP_014991499_1].
- 3'-GMP + H2O => Guanosine + Phosphate in the periplasm. 3'-nucleotidase (GMP) (periplasm) (EC 3.1.3.6), encoded by cpdB [WP_014991499_1].
- AMP + ATP <=> 2 ADP in the cytosol. Adenylate kinase (EC 2.7.4.3), encoded by adk [WP_014990883_1].
- AMP + GTP <=> ADP + GDP in the cytosol. Adentylate kinase (GTP) (EC 2.7.4.4), encoded by adk [WP_014990883_1].
- ATP => CAMP + Diphosphate in the cytosol. Adenylate cyclase (EC 4.6.1.1), encoded by ASU1_RS01090 [WP_014991022_1].
- CAMP + H2O => AMP + H+ in the cytosol. 3',5'-cyclic-nucleotide phosphodiesterase (EC 3.1.4.53), encoded by cpdA [WP_014992186_1].
- 2 ATP + H+ => P1,P4-Bis(5'-adenosyl) tetraphosphate + Diphosphate in the cytosol. Ap4A synthetase (EC 2.7.7), encoded by lysS [WP_014991656_1].
- P1,P4-Bis(5'-adenosyl) tetraphosphate + H2O => 2 ADP + 2 H+ in the cytosol. Ap4A hydrolase (EC 3.6.1.41), encoded by apaH [WP_014991397_1].
- ATP + H+ + H2O => ITP + Ammonium in the cytosol. ATP amine hydrolysis (spontaneous) (EC 3.5.4.18), spontaneous (no gene).
- AMP + ITP <=> ADP + IDP in the cytosol. Adentylate kinase (ITP), encoded by adk [WP_014990883_1].
- H2O + ITP => H+ + IDP + Phosphate in the cytosol. Nucleoside-triphosphatase (ITP) (EC 3.6.1.5), encoded by rsgA [WP_014992002_1].
- H2O + ITP => H+ + IMP + Diphosphate in the cytosol. Nucleoside triphosphate pyrophosphorylase (itp) (EC 3.6.1.8), encoded by rdgB [WP_014991354_1].
- H2O + IMP => Inosine + Phosphate in the cytosol. 5'-nucleotidase (IMP) (EC 3.1.3.5), encoded by ushA [WP_014991373_1] or surE [WP_014992197_1].
- Inosine + Phosphate <=> Hypoxanthine + Alpha-D-Ribose 1-phosphate in the cytosol. Purine-nucleoside phosphorylase (Inosine) (EC 2.4.2.15), encoded by deoD [WP_014991059_1].
- Hypoxanthine + 5-Phospho-alpha-D-ribose 1-diphosphate => IMP + Diphosphate in the cytosol. Hypoxanthine phosphoribosyltransferase (Hypoxanthine) (EC 2.4.2.8), encoded by gpt [WP_014991072_1] or hpt [WP_014991467_1].
- Deoxyinosine + Phosphate <=> 2-Deoxy-D-ribose 1-phosphate + Hypoxanthine in the cytosol. Purine-nucleoside phosphorylase (Deoxyinosine) (EC 2.4.2.4), encoded by deoD [WP_014991059_1].
- Deoxyuridine + Phosphate <=> 2-Deoxy-D-ribose 1-phosphate + Uracil in the cytosol. Deoxyuridine phosphorylase (EC 2.4.2.4), encoded by deoD [WP_014991059_1].
- Deoxyadenosine + Phosphate <=> 2-Deoxy-D-ribose 1-phosphate + Adenine in the cytosol. Purine-nucleoside phosphorylase (Deoxyadenosine) (EC 2.4.2.1), encoded by deoD [WP_014991059_1].
- Deoxyguanosine + Phosphate <=> 2-Deoxy-D-ribose 1-phosphate + Guanine in the cytosol. Purine-nucleoside phosphorylase (Deoxyguanosine) (EC 2.4.2.4), encoded by deoD [WP_014991059_1].
- Guanine + 5-Phospho-alpha-D-ribose 1-diphosphate => GMP + Diphosphate in the cytosol. Guanine phosphoribosyltransferase (EC 2.4.2.8), encoded by gpt [WP_014991072_1] or hpt [WP_014991467_1].
- ATP + GMP <=> ADP + GDP in the cytosol. Guanylate kinase (GMP:ATP) (EC 2.7.4.8), encoded by gmk [WP_014991073_1].
- GMP + H2O => Guanosine + Phosphate in the cytosol. 5'-nucleotidase (GMP) (EC 3.1.3.5), encoded by ushA [WP_014991373_1] or surE [WP_014992197_1] or ASU1_RS10035 [WP_015674258_1].
- Guanosine + Phosphate <=> Guanine + Alpha-D-Ribose 1-phosphate in the cytosol. Purine-nucleoside phosphorylase (Guanosine) (EC 2.4.2.15), encoded by deoD [WP_014991059_1].
- Adenosine + Phosphate <=> Adenine + Alpha-D-Ribose 1-phosphate in the cytosol. Purine-nucleoside phosphorylase (Adenosine) (EC 2.4.2.1), encoded by deoD [WP_014991059_1].
- Adenine + 5-Phospho-alpha-D-ribose 1-diphosphate => AMP + Diphosphate in the cytosol. Adenine phosphoribosyltransferase (EC 2.4.2.8), encoded by apt [WP_014991082_1].
- Phosphate + Xanthosine <=> Alpha-D-Ribose 1-phosphate + Xanthine in the cytosol. Purine-nucleoside phosphorylase (Xanthosine) (EC 2.4.2.1), encoded by deoD [WP_014991059_1].
- Phosphate + Uridine <=> Alpha-D-Ribose 1-phosphate + Uracil in the cytosol. Pyrimidine-nucleoside phosphorylase (uracil) (EC 2.4.2.3), encoded by udp [WP_014992313_1].
- 5-Phospho-alpha-D-ribose 1-diphosphate + Uracil => Diphosphate + UMP in the cytosol. Uracil phosphoribosyltransferase (EC 2.4.2.9), encoded by pyrR [WP_014991756_1] or upp [WP_014991759_1].
- H2O + UMP => Phosphate + Uridine in the cytosol. 5'-nucleotidase (UMP) (EC 3.1.3.5), encoded by ushA [WP_014991373_1] or yjjG [WP_014992000_1] or surE [WP_014992197_1] or ASU1_RS10035 [WP_015674258_1].
- GTP + Uridine => GDP + H+ + UMP in the cytosol. Uridine kinase (GTP:Uridine) (EC 2.7.1.48), encoded by udk [WP_039195164_1].
- ATP + UMP <=> ADP + UDP in the cytosol. UMP kinase (EC 2.7.4.4), encoded by cmk [WP_014991416_1] or pyrH [WP_014991578_1].
- 5-Phospho-alpha-D-ribose 1-diphosphate + Xanthine => Diphosphate + Xanthosine 5'-phosphate in the cytosol. Xanthine phosphoribosyltransferase (EC 2.4.2.8), encoded by gpt [WP_014991072_1].
- H2O + Xanthosine 5'-phosphate => Phosphate + Xanthosine in the cytosol. 5'-nucleotidase (XMP) (EC 3.1.3.5), encoded by ushA [WP_014991373_1] or surE [WP_014992197_1] or ASU1_RS10035 [WP_015674258_1].
- ATP + CMP <=> ADP + CDP in the cytosol. Cytidylate kinase (CMP) (EC 2.7.4.25), encoded by cmk [WP_014991416_1].
- ATP + CDP <=> ADP + CTP in the cytosol. Nucleoside-diphosphate kinase (ATP:CDP) (EC 2.7.4.6), encoded by adk [WP_014990883_1] or ndk [WP_014991229_1].
- CTP + H2O => CDP + H+ + Phosphate in the cytosol. Nucleoside-triphosphatase (CTP) (EC 3.6.1.5), encoded by rsgA [WP_014992002_1].
- CDP + Reduced thioredoxin => DCDP + H2O + Oxidized thioredoxin in the cytosol. Ribonucleoside-diphosphate reductase (CDP) (EC 1.17.4.1), encoded by trxA [WP_005597935_1] or ASU1_RS06915 [WP_014992059_1] or (nrdB [WP_014991142_1] and nrdA [WP_014991143_1]) or (trxA [WP_005597935_1] and nrdB [WP_014991142_1] and nrdA [WP_014991143_1]) or (nrdB [WP_014991142_1] and nrdA [WP_014991143_1] and ASU1_RS06915 [WP_014992059_1]).
- ATP + DCMP <=> ADP + DCDP in the cytosol. Cytidylate kinase (dCMP) (EC 2.7.4.25), encoded by cmk [WP_014991416_1].
- ATP + DCDP <=> ADP + DCTP in the cytosol. Nucleoside-diphosphate kinase (ATP:dCDP) (EC 2.7.4.6), encoded by adk [WP_014990883_1] or ndk [WP_014991229_1].
- DCTP + H+ + H2O => DUTP + Ammonium in the cytosol. DCTP deaminase (EC 3.5.4.13), encoded by dcd [WP_014991698_1].
- DUTP + H2O => DUMP + H+ + Diphosphate in the cytosol. DUTP diphosphatase (EC 3.6.1.23), encoded by dut [WP_039195348_1].
- DUMP + H2O => Deoxyuridine + Phosphate in the cytosol. 5'-nucleotidase (dUMP) (EC 3.1.3.89), encoded by ushA [WP_014991373_1] or yjjG [WP_014992000_1] or surE [WP_014992197_1] or ASU1_RS10035 [WP_015674258_1].
- ATP + Deoxyuridine => ADP + DUMP + H+ in the cytosol. Deoxyuridine kinase (ATP:Deoxyuridine) (EC 2.7.1.21), encoded by ASU1_RS03735 [WP_039195039_1].
- DUMP + 5,10-Methylenetetrahydrofolate => 7,8-Dihydrofolate + DTMP in the cytosol. Thymidylate synthase (EC 2.1.1.45), encoded by ASU1_RS06685 [WP_039195268_1].
- ATP + DTMP <=> ADP + DTDP in the cytosol. DTMP kinase (EC 2.7.4.9), encoded by tmk [WP_005599398_1].
- ATP + DTDP <=> ADP + DTTP in the cytosol. Nucleoside-diphosphate kinase (ATP:dTDP) (EC 2.7.4.6), encoded by adk [WP_014990883_1] or ndk [WP_014991229_1].
- DTTP + H2O => DTMP + H+ + Diphosphate in the cytosol. Nucleoside triphosphate pyrophosphorylase (dttp) (EC 3.6.1.19), encoded by mazG [WP_039195028_1].
- DTMP + H2O => Phosphate + Thymidine in the cytosol. 5'-nucleotidase (dTMP) (EC 3.1.3.89), encoded by ushA [WP_014991373_1] or yjjG [WP_014992000_1] or surE [WP_014992197_1] or ASU1_RS10035 [WP_015674258_1].
- ATP + Thymidine => ADP + DTMP + H+ in the cytosol. Thymidine kinase (ATP:thymidine) (EC 2.7.1.21), encoded by ASU1_RS03735 [WP_039195039_1].
- ATP + DUMP <=> ADP + DUDP in the cytosol. Uridylate kinase (dUMP) (EC 2.7.4.9), encoded by pyrH [WP_014991578_1].
- ATP + DUDP <=> ADP + DUTP in the cytosol. Nucleoside-diphosphate kinase (ATP:dUDP) (EC 2.7.4.6), encoded by adk [WP_014990883_1] or ndk [WP_014991229_1].
- DCTP + H2O => DCMP + H+ + Diphosphate in the cytosol. Nucleoside triphosphate pyrophosphorylase (dctp) (EC 3.6.1.65), encoded by mazG [WP_039195028_1].
- DCMP + H2O => Deoxycytidine + Phosphate in the cytosol. 5'-nucleotidase (dCMP) (EC 3.1.3.89), encoded by ushA [WP_014991373_1] or surE [WP_014992197_1] or ASU1_RS10035 [WP_015674258_1].
- Deoxycytidine + H+ + H2O => Deoxyuridine + Ammonium in the cytosol. Deoxycytidine deaminase (EC 3.5.4.5), encoded by cdd [WP_014990851_1].
- CTP + H2O => CMP + H+ + Diphosphate in the cytosol. Nucleoside triphosphate pyrophosphorylase (ctp) (EC 3.6.1.8), encoded by mazG [WP_039195028_1].
- CTP + Reduced thioredoxin => DCTP + H2O + Oxidized thioredoxin in the cytosol. Ribonucleoside triphosphate reductase  CTP (EC 1.17.4.2), encoded by nrdD [WP_014991968_1].
- GTP + H+ + H2O => Ammonium + XTP in the cytosol. GTP amine hydrolysis (spontaneous), spontaneous (no gene).
- H2O + XTP => H+ + Diphosphate + Xanthosine 5'-phosphate in the cytosol. Nucleoside triphosphate pyrophosphorylase (xtp) (EC 3.6.1.66), encoded by rdgB [WP_014991354_1].
- ATP + GDP <=> ADP + GTP in the cytosol. Nucleoside-diphosphate kinase (ATP:GDP) (EC 2.7.4.6), encoded by adk [WP_014990883_1] or ndk [WP_014991229_1].
- ATP + UDP <=> ADP + UTP in the cytosol. Nucleoside-diphosphate kinase (ATP:UDP) (EC 2.7.4.6), encoded by adk [WP_014990883_1] or ndk [WP_014991229_1].
- H2O + UTP => H+ + Diphosphate + UMP in the cytosol. Nucleoside triphosphate pyrophosphorylase (utp) (EC 3.6.1.8), encoded by mazG [WP_039195028_1].
- Reduced thioredoxin + UTP => DUTP + H2O + Oxidized thioredoxin in the cytosol. Ribonucleoside triphosphate reductase  UTP (EC 1.17.4.2), encoded by nrdD [WP_014991968_1].
- H2O + Xanthosine 5'-phosphate => Phosphate + Xanthosine in the periplasm. 5'-nucleotidase (XMP) (EC 3.1.3.5), encoded by ushA [WP_014991373_1] or aphA [WP_014992129_1].
- H2O + IMP => Inosine + Phosphate in the periplasm. 5'-nucleotidase (IMP) (EC 3.1.3.5), encoded by ushA [WP_014991373_1] or aphA [WP_014992129_1].
- DIMP + H2O => Deoxyinosine + Phosphate in the periplasm. 5'-nucleotidase (dIMP) (periplasm), encoded by ushA [WP_014991373_1] or aphA [WP_014992129_1].
- DUMP + H2O => Deoxyuridine + Phosphate in the periplasm. 5'-nucleotidase (dUMP) (EC 3.1.3.89), encoded by ushA [WP_014991373_1] or aphA [WP_014992129_1].
- H2O + UMP => Phosphate + Uridine in the periplasm. 5'-nucleotidase (UMP) (EC 3.1.3.5), encoded by ushA [WP_014991373_1] or aphA [WP_014992129_1].
- DCMP + H2O => Deoxycytidine + Phosphate in the periplasm. 5'-nucleotidase (dCMP) (EC 3.1.3.89), encoded by ushA [WP_014991373_1] or aphA [WP_014992129_1].
- CMP + H2O => Cytidine + Phosphate in the cytosol. 5'-nucleotidase (CMP) (EC 3.1.3.91), encoded by ushA [WP_014991373_1] or surE [WP_014992197_1] or ASU1_RS10035 [WP_015674258_1].
- Cytidine + H+ + H2O => Ammonium + Uridine in the cytosol. Cytidine deaminase (EC 3.5.4.5), encoded by cdd [WP_014990851_1].
- Cytidine + GTP => CMP + GDP + H+ in the cytosol. Cytidine kinase (GTP) (EC 2.7.1.48), encoded by udk [WP_039195164_1].
- CMP + H2O => Cytidine + Phosphate in the periplasm. 5'-nucleotidase (CMP) (EC 3.1.3.91), encoded by ushA [WP_014991373_1] or aphA [WP_014992129_1].
- DTMP + H2O => Phosphate + Thymidine in the periplasm. 5'-nucleotidase (dTMP) (EC 3.1.3.89), encoded by ushA [WP_014991373_1] or aphA [WP_014992129_1].
- DAMP + H2O => Deoxyadenosine + Phosphate in the periplasm. 5'-nucleotidase (dAMP) (EC 3.1.3.89), encoded by ushA [WP_014991373_1] or aphA [WP_014992129_1].
- AMP + H2O => Adenosine + Phosphate in the cytosol. 5'-nucleotidase (AMP) (EC 3.1.3.5), encoded by ushA [WP_014991373_1] or surE [WP_014992197_1] or ASU1_RS10035 [WP_015674258_1].
- Adenosine + H+ + H2O => Inosine + Ammonium in the cytosol. Adenosine deaminase (EC 3.5.4.4), encoded by add [WP_014991981_1].
- Adenosine + ATP => ADP + AMP + H+ in the cytosol. Adenosine kinase (EC 2.7.1.74), encoded by adk [WP_014990883_1].
- AMP + H2O => Adenosine + Phosphate in the periplasm. 5'-nucleotidase (AMP) (EC 3.1.3.5), encoded by ushA [WP_014991373_1] or aphA [WP_014992129_1].
- DGMP + H2O => Deoxyguanosine + Phosphate in the periplasm. 5'-nucleotidase (dGMP) (EC 3.1.3.89), encoded by ushA [WP_014991373_1] or aphA [WP_014992129_1].
- GMP + H2O => Guanosine + Phosphate in the periplasm. 5'-nucleotidase (GMP) (EC 3.1.3.5), encoded by ushA [WP_014991373_1] or aphA [WP_014992129_1].
- GTP + H2O => GDP + H+ + Phosphate in the cytosol. Nucleoside-triphosphatase (GTP) (EC 3.6.5.6), encoded by rsgA [WP_014992002_1].
- GTP + H2O => GMP + H+ + Diphosphate in the cytosol. Nucleoside triphosphate pyrophosphorylase (gtp) (EC 3.6.1.8), encoded by mutT [WP_014991833_1] or mazG [WP_039195028_1].
- ATP + H2O => AMP + H+ + Diphosphate in the cytosol. Nucleoside triphosphate pyrophosphorylase (atp) (EC 3.6.1.8), encoded by mazG [WP_039195028_1].
- GTP + H2O => Guanosine + Inorganic triphosphate in the cytosol. Nucleoside triphosphate tripolyhydrolase, encoded by ASU1_RS05575 [WP_014991815_1].
- ADP + Reduced thioredoxin => DADP + H2O + Oxidized thioredoxin in the cytosol. Ribonucleoside-diphosphate reductase (ADP) (EC 1.17.4.1), encoded by trxA [WP_005597935_1] or ASU1_RS06915 [WP_014992059_1] or (nrdB [WP_014991142_1] and nrdA [WP_014991143_1]) or (trxA [WP_005597935_1] and nrdB [WP_014991142_1] and nrdA [WP_014991143_1]) or (nrdB [WP_014991142_1] and nrdA [WP_014991143_1] and ASU1_RS06915 [WP_014992059_1]).
- ATP + DAMP <=> ADP + DADP in the cytosol. Deoxyadenylate kinase (EC 2.7.4.3), encoded by ASU1_RS02100 [WP_005597568_1] or adk [WP_014990883_1].
- ATP + DADP <=> ADP + DATP in the cytosol. Nucleoside-diphosphate kinase (ATP:dADP) (EC 2.7.4.6), encoded by adk [WP_014990883_1] or ndk [WP_014991229_1].
- DATP + H+ + H2O => DITP + Ammonium in the cytosol. DATP amine hydrolysis (spontaneous), spontaneous (no gene).
- DITP + H2O => DIMP + H+ + Diphosphate in the cytosol. Nucleoside triphosphate pyrophosphorylase (ditp) (EC 3.6.1.66), encoded by rdgB [WP_014991354_1].
- DIMP + H2O => Deoxyinosine + Phosphate in the cytosol. 5'-nucleotidase (dIMP), encoded by surE [WP_014992197_1].
- DATP + H2O => DAMP + H+ + Diphosphate in the cytosol. Nucleoside triphosphate pyrophosphorylase (datp) (EC 3.6.1.19), encoded by nudB [WP_014991008_1] or mazG [WP_039195028_1].
- DAMP + H2O => Deoxyadenosine + Phosphate in the cytosol. 5'-nucleotidase (dAMP) (EC 3.1.3.89), encoded by ushA [WP_014991373_1] or surE [WP_014992197_1] or ASU1_RS10035 [WP_015674258_1].
- Deoxyadenosine + H+ + H2O => Deoxyinosine + Ammonium in the cytosol. Deoxyadenosine deaminase (EC 3.5.4.4), encoded by add [WP_014991981_1].
- GDP + Reduced thioredoxin => DGDP + H2O + Oxidized thioredoxin in the cytosol. Ribonucleoside-diphosphate reductase (GDP) (EC 1.17.4.1), encoded by trxA [WP_005597935_1] or ASU1_RS06915 [WP_014992059_1] or (nrdB [WP_014991142_1] and nrdA [WP_014991143_1]) or (trxA [WP_005597935_1] and nrdB [WP_014991142_1] and nrdA [WP_014991143_1]) or (nrdB [WP_014991142_1] and nrdA [WP_014991143_1] and ASU1_RS06915 [WP_014992059_1]).
- ATP + DGMP <=> ADP + DGDP in the cytosol. Deoxyguanylate kinase (dGMP:ATP) (EC 2.7.4.8), encoded by gmk [WP_014991073_1].
- ATP + DGDP <=> ADP + DGTP in the cytosol. Nucleoside-diphosphate kinase (ATP:dGDP) (EC 2.7.4.6), encoded by adk [WP_014990883_1] or ndk [WP_014991229_1].
- DGTP + H2O => DGMP + H+ + Diphosphate in the cytosol. Nucleoside triphosphate pyrophosphorylase (dgtp) (EC 3.6.1.19), encoded by mutT [WP_014991833_1] or mazG [WP_039195028_1].
- DGMP + H2O => Deoxyguanosine + Phosphate in the cytosol. 5'-nucleotidase (dGMP) (EC 3.1.3.89), encoded by ushA [WP_014991373_1] or surE [WP_014992197_1] or ASU1_RS10035 [WP_015674258_1].
- DGTP + H2O => Deoxyguanosine + Inorganic triphosphate in the cytosol. Nucleoside triphosphate tripolyhydrolase (EC 3.1.5.1), encoded by ASU1_RS05575 [WP_014991815_1].
- Reduced thioredoxin + UDP => DUDP + H2O + Oxidized thioredoxin in the cytosol. Ribonucleoside-diphosphate reductase (UDP) (EC 1.17.4.1), encoded by trxA [WP_005597935_1] or ASU1_RS06915 [WP_014992059_1] or (nrdB [WP_014991142_1] and nrdA [WP_014991143_1]) or (trxA [WP_005597935_1] and nrdB [WP_014991142_1] and nrdA [WP_014991143_1]) or (nrdB [WP_014991142_1] and nrdA [WP_014991143_1] and ASU1_RS06915 [WP_014992059_1]).
- ATP + Reduced thioredoxin => DATP + H2O + Oxidized thioredoxin in the cytosol. Ribonucleoside triphosphate reductase  ATP (EC 1.17.4.2), encoded by nrdD [WP_014991968_1].
- GTP + Reduced thioredoxin => DGTP + H2O + Oxidized thioredoxin in the cytosol. Ribonucleoside triphosphate reductase  GTP (EC 1.17.4.2), encoded by nrdD [WP_014991968_1].

Genes: cpdB, add, adk, ASU1_RS01090, apt, apaH, lysS, cdd, udk, cmk, ASU1_RS02100, dcd, gmk, tmk, ASU1_RS03735, deoD, dut, gpt, hpt, ndk, ushA, yjjG, surE, ASU1_RS10035, aphA, rsgA, mutT, mazG, rdgB, nudB, ASU1_RS05575, cpdA, udp, trxA, ASU1_RS06915, nrdB, nrdA, nrdD, ASU1_RS06685, pyrH, pyrR, upp